Selenocysteinyl-tRNA(Sec) biosynthesis in Pleomorphomonas diazotrophica

Class: Aminoacyl-tRNA biosynthesis. Proteins placed by automatic annotation (unreviewed entries).

Sub-pathway: L-seryl-tRNA(Sec) from L-serine and tRNA(Sec)
Step 1 of 1: serine--tRNA ligase (EC 6.1.1.11). Genes: serS (CXZ10_05720, A0A1I4Q954)
  tRNA(Sec) + L-serine + ATP = L-seryl-tRNA(Sec) + AMP + diphosphate + H(+) [RHEA:42580]
  tRNA(Ser) + L-serine + ATP = L-seryl-tRNA(Ser) + AMP + diphosphate + H(+) [RHEA:12292]
